Glycine, serine, alanine, and threonine metabolism in Dyadobacter crusticola DSM 16708
Subsystem of EMBL GEMs Dyadobacter crusticola DSM 16708, a genome-scale metabolic model of Dyadobacter crusticola DSM 16708. It holds 3 reactions and 2 genes.
The model file names no subsystems; reactions are grouped by the subsystem or pathway that their identifiers have in BiGG, VMH, KEGG or MetaCyc, so a group may be only a fragment of its pathway.

- L-2-Amino-3-oxobutanoate + CoA -> Acetyl-CoA + Glycine in the cytosol. Glycine C acetyltransferase  irreversible (EC 2.3.1.37), encoded by WP_031528693.1.
- L-Allo-threonine -> Acetaldehyde + Glycine in the cytosol. L-allo-Threonine Aldolase (EC 4.1.2.5), encoded by WP_031529707.1.
- L-Threonine -> Acetaldehyde + Glycine in the cytosol. Threonine aldolase (EC 4.1.2.5), encoded by WP_031529707.1.